Saccharomyces cerevisiae YJM1355
================================

Carbohydrate-active enzymes of this genome, by CAZy family (locus or protein name [GenBank protein]).
Taxonomy ID: 1294353
Lineage: cellular organisms; Eukaryota; Opisthokonta; Fungi; Dikarya; Ascomycota; saccharomyceta; Saccharomycotina; Saccharomycetes; Saccharomycetales; Saccharomycetaceae; Saccharomyces; Saccharomyces cerevisiae
Glycoside Hydrolases (GH) in 51 proteins; GlycosylTransferases (GT) in 66 proteins; Carbohydrate Esterases (CE) in 2 proteins; Auxiliary Activitys (AA) in 6 proteins; Carbohydrate-Binding Modules (CBM) in 15 proteins

GH5 (5): H801_YJM1355B00167 [AJQ12288.1]; H801_YJM1355I00178 [AJR47404.1]; H801_YJM1355O00355 (Spr1) [AJT97995.1]; H801_YJM1355L05129 (Exg1) [AJV56211.1]; H801_YJM1355D00485 (Exg2) [AJU96539.1]
GH13 (3): H801_YJM1355G00549 (Ima1) [AJS24087.1]; H801_YJM1355G00552 (Mal12) [AJS24089.1]; H801_YJM1355O00005 (Ima2) [AJT97684.1]
GH13+GH133 (1): H801_YJM1355P00436 (Gdb1) [AJW20141.1]
GH15 (1): H801_YJM1355I00073 (Sga1) [AJR47309.1]
GH16 (2): H801_YJM1355G00400 (Skn1) [AJS23951.1]; H801_YJM1355G00452 (Crh1) [AJS23996.1]
GH17 (4): H801_YJM1355G00228 (Scw11) [AJS23795.1]; H801_YJM1355G00544 (Bgl2) [AJS24082.1]; H801_YJM1355G00541 (Scw4) [AJS24079.1]; H801_YJM1355M00464 (Scw10) [AJS86178.1]
GH18 (1): H801_YJM1355D00577 (Cts2) [AJU96623.1]
GH18+CBM19 (1): H801_YJM1355L05116 (Cts1) [AJV56198.1]
GH28 (1): H801_YJM1355J00365 (Pgu1) [AJV42137.1]
GH31 (1): H801_YJM1355B00339 (Rot2) [AJQ12455.1]
GH37 (2): H801_YJM1355B00111 (Nth2) [AJQ12239.1]; H801_YJM1355D00238 (Nth1) [AJU96308.1]
GH38 (1): H801_YJM1355G00103 (Ams1) [AJS23684.1]
GH47 (3): H801_YJM1355H00270 (Mnl1) [AJV32734.1]; H801_YJM1355L00118 (Mnl2) [AJV56008.1]; H801_YJM1355J00344 (Mns1) [AJV42116.1]
GH63 (1): H801_YJM1355G00229 (Cwh41) [AJS23796.1]
GH65 (1): H801_YJM1355P00282 (Ath1) [AJW20001.1]
GH72 (3): H801_YJM1355M00367 (Gas3) [AJS86086.1]; H801_YJM1355O00029 (Gas4) [AJT97705.1]; H801_YJM1355O00133 (Gas5) [AJT97799.1]
GH72+CBM43 (2): H801_YJM1355M00466 (Gas1) [AJS86180.1]; H801_YJM1355L05174 (Gas2) [AJV56246.1]
GH76 (2): H801_YJM1355K00177 (Dcw1) [AJS46629.1]; H801_YJM1355M00391 (Dfg5) [AJS86110.1]
GH81 (2): H801_YJM1355N00354 (Dse4) [AJT22371.1]; H801_YJM1355L00198 (Acf2) [AJV56082.1]
GH132 (5): H801_YJM1355I00047 (Sim1) [AJR47287.1]; H801_YJM1355K00267 (Uth1) [AJS46710.1]; H801_YJM1355M00399 [AJS86117.1]; H801_YJM1355N00215 (Sun4) [AJT22250.1]; H801_YJM1355J00097 (Nca3) [AJV41901.1]
GHnc (5): H801_YJM1355B00190 (Ecm33) [AJQ12310.1]; H801_YJM1355C00024 (Sps22) [AJQ41637.1]; H801_YJM1355M00347 [AJS86067.1]; H801_YJM1355D00722 (Sps2) [AJU96762.1]; H801_YJM1355D00285 (Pst1) [AJU96351.1]
GT1 (3): H801_YJM1355B00183 (Alg14) [AJQ12303.1]; H801_YJM1355G00209 (Alg13) [AJS23780.1]; H801_YJM1355L05025 (Atg26) [AJV56113.1]
GT2 (5): H801_YJM1355B00148 (Chs2) [AJQ12272.1]; H801_YJM1355B00133 (Chs3) [AJQ12259.1]; H801_YJM1355N00092 (Chs1) [AJT22130.1]; H801_YJM1355P00032 (Alg5) [AJW19765.1]; H801_YJM1355P00435 (Dpm1) [AJW20140.1]
GT3 (2): H801_YJM1355L05089 (Gsy2) [AJV56172.1]; H801_YJM1355F00082 (Gsy1) [AJV22668.1]
GT4 (3): H801_YJM1355G00191 (Alg2) [AJS23765.1]; H801_YJM1355N00232 (Alg11) [AJT22265.1]; H801_YJM1355P00084 (Spt14) [AJW19815.1]
GT8 (2): H801_YJM1355O00481 (Gnt1) [AJT98112.1]; H801_YJM1355J00076 (Glg2) [AJV41880.1]
GT15 (9): H801_YJM1355B00317 (Ktr3) [AJQ12435.1]; H801_YJM1355B00309 (Ktr4) [AJQ12427.1]; H801_YJM1355I00088 (Ktr7) [AJR47322.1]; H801_YJM1355K00285 (Ktr2) [AJS46727.1]; H801_YJM1355N00255 (Ktr5) [AJT22284.1]; H801_YJM1355O00266 (Ktr1) [AJT97915.1]; H801_YJM1355D00685 (Kre2) [AJU96727.1]; H801_YJM1355J00074 (Yur1) [AJV41878.1]; H801_YJM1355P00205 (Ktr6) [AJW19928.1]
GT20 (4): H801_YJM1355B00237 (Tps1) [AJQ12355.1]; H801_YJM1355M00417 (Tps3) [AJS86133.1]; H801_YJM1355M00034 (Tsl1) [AJS85788.1]; H801_YJM1355D00306 (Tps2) [AJU96370.1]
GT22 (4): H801_YJM1355G00115 (Gpi10) [AJS23696.1]; H801_YJM1355N00069 (Alg9) [AJT22108.1]; H801_YJM1355N00314 (Alg12) [AJT22336.1]; H801_YJM1355O00313 (Smp3) [AJT97956.1]
GT24 (1): H801_YJM1355O00494 (Kre5) [AJT98125.1]
GT32 (4): H801_YJM1355B00271 (Csh1) [AJQ12389.1]; H801_YJM1355G00218 (Och1) [AJS23786.1]; H801_YJM1355P00201 (Sur1) [AJW19926.1]; H801_YJM1355J00290 (Hoc1) [AJV42067.1]
GT33 (1): H801_YJM1355B00223 (Alg1) [AJQ12341.1]
GT34 (2): H801_YJM1355D00469 (Mnn10) [AJU96523.1]; H801_YJM1355J00033 (Mnn11) [AJV41841.1]
GT35 (1): H801_YJM1355P00412 (Gph1) [AJW20118.1]
GT39 (6): H801_YJM1355A00041 (Pmt2) [AJO96280.1]; H801_YJM1355G00462 (Pmt6) [AJS24005.1]; H801_YJM1355O00482 (Pmt3) [AJT98113.1]; H801_YJM1355D00147 (Pmt1) [AJU96225.1]; H801_YJM1355D00148 (Pmt5) [AJU96226.1]; H801_YJM1355J00357 (Pmt4) [AJV42129.1]
GT48 (3): H801_YJM1355G00288 (Gsc2) [AJS23851.1]; H801_YJM1355M00465 (Fks3) [AJS86179.1]; H801_YJM1355L05173 (Fks1) [AJV56245.1]
GT50 (1): H801_YJM1355J00233 (Gpi14) [AJV42017.1]
GT57 (2): H801_YJM1355O00167 (Alg6) [AJT97828.1]; H801_YJM1355O00234 (Alg8) [AJT97886.1]
GT58 (1): H801_YJM1355B00027 (Alg3) [AJQ12161.1]
GT59 (1): H801_YJM1355G00492 (Die2) [AJS24032.1]
GT62 (3): H801_YJM1355M00017 (Van1) [AJS85773.1]; H801_YJM1355E00040 (Anp1) [AJU48318.1]; H801_YJM1355P00208 (Mnn9) [AJW19931.1]
GT66 (1): H801_YJM1355G00233 (Stt3) [AJS23800.1]
GT71 (6): H801_YJM1355B00125 (Mnn2) [AJQ12251.1]; H801_YJM1355I00155 (Mnt3) [AJR47384.1]; H801_YJM1355G00003 (Mnt2) [AJS23590.1]; H801_YJM1355N00347 (Mnt4) [AJT22366.1]; H801_YJM1355E00080 (Mnn1) [AJU48351.1]; H801_YJM1355J00030 (Mnn5) [AJV41838.1]
GT76 (1): H801_YJM1355B00114 (Gpi18) [AJQ12242.1]
CE4 (2): H801_YJM1355L05139 (Cda2) [AJV56219.1]; H801_YJM1355L05137 (Cda1) [AJV56217.1]
AA1 (3): H801_YJM1355M00201 (Fet3) [AJS85933.1]; H801_YJM1355D00707 (Gmc1) [AJU96749.1]; H801_YJM1355F00019 (Fet5) [AJV22615.1]
AA6 (3): H801_YJM1355B00162 (Rfs1) [AJQ12284.1]; H801_YJM1355C00070 (Ycp4) [AJQ41679.1]; H801_YJM1355D00267 (Pst2) [AJU96335.1]
CBM18+GH16 (2): H801_YJM1355E00036 (Utr2) [AJU48314.1]; H801_YJM1355L05047 (Crr1) [AJV56135.1]
CBM21 (4): H801_YJM1355I00124 (Pig2) [AJR47356.1]; H801_YJM1355E00144 (Gip2) [AJU48410.1]; H801_YJM1355O00342 (Gac1) [AJT97984.1]; H801_YJM1355L05105 (Pig1) [AJV56187.1]
CBM48 (5): H801_YJM1355G00050 (Sip2) [AJS23636.1]; H801_YJM1355N00109 (Mdg1) [AJT22147.1]; H801_YJM1355E00112 (Gal83) [AJU48380.1]; H801_YJM1355H00210 (Crp1) [AJV32678.1]; H801_YJM1355P00073 (Uip4) [AJW19805.1]
CBM48+GH13 (1): H801_YJM1355E00069 (Glc3) [AJU48342.1]